Organism: Brassica rapa
Source: MapMan bin assignment (PLAZA 5.0)

Genes assigned to this bin (1):
- BraA10t43436Z

MapMan bin: RNA processing > messenger ribonucleoparticle (mRNP) export > TREX/THO mRNP trafficking complex > THO subcomplex > component THOC3/Tex1
Identifier: 16.10.1.1.3
Parent bin: RNA processing > messenger ribonucleoparticle (mRNP) export > TREX/THO mRNP trafficking complex > THO subcomplex
